Organism: Azospirillum humicireducens. Proteins placed by automatic annotation (unreviewed entries).

Member: phosphoenolpyruvate carboxykinase (GTP) (EC 4.1.1.32). Genes: pckG (A6A40_11895, A0A160JHJ7)
  oxaloacetate + GTP = phosphoenolpyruvate + GDP + CO2 [RHEA:10388]
Member: glucose-6-phosphate isomerase (EC 5.3.1.9). Genes: pgi (A6A40_02550, A0A160JDQ1)
  alpha-D-glucose 6-phosphate = beta-D-fructose 6-phosphate [RHEA:11816]
Member: triose-phosphate isomerase (EC 5.3.1.1). Genes: tpiA (A6A40_05750, A0A160JF12)
  D-glyceraldehyde 3-phosphate = dihydroxyacetone phosphate [RHEA:18585]

Pathway: gluconeogenesis (carbohydrate biosynthesis) in Azospirillum humicireducens.
